A KEGG organism pathway
Organism: Enterocloster clostridioformis (Prokaryotes > Bacteria > Clostridia > Enterocloster)
Projected from a reference pathway through KEGG orthologs, so not all of it need apply to this organism.
Only part of this genome's gene assignments is listed here.

[Reactions]
Acetyl-CoA <=> Acetoacetyl-CoA. 2 Acetyl-CoA <=> CoA + Acetoacetyl-CoA (R00238, EC 2.3.1.9). Catalysed by acetyl-CoA C-acetyltransferase: QMP25_28560.
Pyruvate => Acetyl-CoA. Acetyl-CoA + Formate <=> CoA + Pyruvate (R00212, EC 2.3.1.54). Catalysed by formate C-acetyltransferase: pflB (QMP25_32120).
Pyruvate => (S)-2-Acetolactate. (S)-2-Acetolactate + CO2 <=> 2 Pyruvate (R00226, EC 2.2.1.6). Catalysed by acetolactate synthase I/III small subunit: ilvN (QMP25_02885).
Pyruvate => Acetyl-CoA. 2 Reduced ferredoxin + Acetyl-CoA + CO2 + 2 H+ <=> 2 Oxidized ferredoxin + Pyruvate + CoA (R01196, EC 1.2.7.1). Catalysed by pyruvate-ferredoxin/flavodoxin oxidoreductase: nifJ (QMP25_13340).
Butanal => Butanoyl-CoA. Butanal + CoA + NAD+ <=> Butanoyl-CoA + NADH + H+ (R01172, EC 1.2.1.10). Catalysed by acetaldehyde dehydrogenase / alcohol dehydrogenase: adhE (QMP25_29640).
Butanoyl-CoA => Crotonoyl-CoA. Butanoyl-CoA + FAD <=> FADH2 + Crotonoyl-CoA (R01175, EC 1.3.8.1). Catalysed by butyryl-CoA dehydrogenase: QMP25_14960.
Crotonoyl-CoA <=> (S)-3-Hydroxybutanoyl-CoA. (S)-3-Hydroxybutanoyl-CoA <=> Crotonoyl-CoA + H2O (R03026, EC 4.2.1.150). Catalysed by short-chain-enoyl-CoA hydratase: QMP25_14970.

The pathway described above: Butanoate metabolism - Enterocloster clostridioformis
KEGG pathway eclf00650
Class: Metabolism > Carbohydrate metabolism
